Organism: Galbitalea soli. Proteins placed by automatic annotation (unreviewed entries).

Sub-pathway: D-ribose 5-phosphate from beta-D-ribopyranose
Step 2 of 2: ribokinase (EC 2.7.1.15). Genes: rbsK (G3T37_07910, A0A7C9TRG1)
  D-ribose + ATP = D-ribose 5-phosphate + ADP + H(+) [RHEA:13697]

Pathway: D-ribose degradation (carbohydrate metabolism) in Galbitalea soli.
